Cationic antimicrobial peptide (CAMP) resistance - Stenotrophomonas forensis
KEGG pathway sfoe01503
Organism: Stenotrophomonas forensis (Prokaryotes > Bacteria > other Gammaproteobacteria > Stenotrophomonas)
The steps and any description are KEGG's general ones. This genome's genes are matched to them by orthology.
Only part of this genome's gene assignments is listed here.
Class: Human Diseases > Drug resistance: antimicrobial

Cationic antimicrobial peptides (CAMPs) play an important role in host defense against microbial infection and are key components of the innate immune response. These are found among all classes of life ranging from prokaryotes to humans. In addition to the natural peptides, thousands of synthetic variants have been produced. CAMPs weaken the integrity of the bacterial inner and outer membranes and subsequently kill bacterial cells. On the other hand, bacteria have developed a number of mechanisms against CAMPs. These resistance mechanisms include decreased affinity to CAMPs by substitution of anionic cell surface constituents with cationic molecules; biosynthesis and crosslinking of cell envelope components; external trapping mechanisms that bind or neutralize the CAMPs by direct secretion of proteins, or the release of CAMPs binding molecules from the host cell surface; membrane efflux pumps; and production of peptidases.

## Interactions and regulation (reference wiring, genes placed by orthology)
- Key: -> activation, -| inhibition, => induced expression, =| repressed expression, --- binding, -+- dissociation, ..> indirect effect, -/- lost interaction, ... state change.
- Polymyxin B (INN)/Colistin (INN) -> K5L94_17425 [parS]
- K5L94_17425 [parS] -> K5L94_17420 [parR]
- K5L94_17770 [acrA] --- K5L94_09785 [acrB]
- the complex of K5L94_17770 [acrA] + K5L94_09785 [acrB] --- K5L94_18470 [tolC]
- lpxA -> KDO2-lipid A

## Genes
- lpxA (K5L94_07000): UDP-N-acetylglucosamine acyltransferase [K00677; EC 2.3.1.129]
- K5L94_17770: efflux RND transporter periplasmic adaptor subunit [K03585]
- K5L94_16595: DegQ family serine endoprotease [K04771; EC 3.4.21.107]
- K5L94_01160: response regulator transcription factor [K07660]
- K5L94_18470: TolC family outer membrane protein [K12340]
- mprF (K5L94_16360): phosphatidylglycerol lysyltransferase [K14205; EC 2.3.2.3]
- K5L94_17425: two-component system, OmpR family, sensor kinase ParS [K18072; EC 2.7.13.3]
- K5L94_17420: two-component system, OmpR family, response regulator ParR [K18073]
- K5L94_09785: efflux RND transporter permease subunit [K18138]
